Organism: Sulfurimonas lithotrophica. Proteins placed by automatic annotation (unreviewed entries).

Sub-pathway: L-leucine from 3-methyl-2-oxobutanoate
Step 1 of 4: 2-isopropylmalate synthase (EC 2.3.3.13). Genes: leuA (FJR48_10735, A0A5P8P359)
  3-methyl-2-oxobutanoate + acetyl-CoA + H2O = (2S)-2-isopropylmalate + CoA + H(+) [RHEA:21524]
Step 2 of 4: 3-isopropylmalate dehydratase (EC 4.2.1.33). Genes: leuC (FJR48_00420, A0A5P8NXX7), leuD (FJR48_05720, A0A5P8P0L9)
  (2R,3S)-3-isopropylmalate = (2S)-2-isopropylmalate [RHEA:32287]
Step 3 of 4: 3-isopropylmalate dehydrogenase (EC 1.1.1.85). Genes: leuB (FJR48_05725, A0A5P8P0Q9)
  (2R,3S)-3-isopropylmalate + NAD(+) = 4-methyl-2-oxopentanoate + CO2 + NADH [RHEA:32271]
Step 4 of 4: branched-chain-amino-acid transaminase (EC 2.6.1.42). Genes: ilvE (FJR48_10550, A0A5P8P3F1)
  L-isoleucine + 2-oxoglutarate = (S)-3-methyl-2-oxopentanoate + L-glutamate [RHEA:24801]
  L-valine + 2-oxoglutarate = 3-methyl-2-oxobutanoate + L-glutamate [RHEA:24813]
  L-leucine + 2-oxoglutarate = 4-methyl-2-oxopentanoate + L-glutamate [RHEA:18321]

Pathway: L-leucine biosynthesis (amino-acid biosynthesis) in Sulfurimonas lithotrophica.
